Organism: Arabidopsis thaliana
Source: MapMan bin assignment (PLAZA 5.0)

Genes assigned to this bin (2):
- AT4G31010 (RNA-binding CRS1 / YhbY (CRM) domain-containing protein)
- AT5G54890 (RNA-binding CRS1 / YhbY (CRM) domain-containing protein)

MapMan bin: RNA processing > organelle machinery > pre-mRNA splicing > mitochondrial RNA splicing > group-II intron splicing > splicing factor (mCSF)
Identifier: 16.11.4.2.1.8
Parent bin: RNA processing > organelle machinery > pre-mRNA splicing > mitochondrial RNA splicing > group-II intron splicing
